Organism: Oryza sativa Japonica Group
Source: MapMan bin assignment (MapMan store resource 541)

Genes assigned to this bin (1):
- LOC4350176 (chlorophyll a-b binding protein CP26, chloroplastic)

MapMan bin: Photosynthesis > photophosphorylation > photosystem II > LHC-II complex > component LHCb5
Identifier: 1.1.1.1.3
Parent bin: Photosynthesis > photophosphorylation > photosystem II > LHC-II complex
